Organism: Aquabacter spiritensis. Proteins placed by automatic annotation (unreviewed entries).

Sub-pathway: UDP-alpha-D-glucuronate from UDP-alpha-D-glucose
Step 1 of 1: UDP-glucose 6-dehydrogenase (EC 1.1.1.22). Genes: EDC64_11868 (A0A4R3LPV0)
  UDP-alpha-D-glucose + 2 NAD(+) + H2O = UDP-alpha-D-glucuronate + 2 NADH + 3 H(+) [RHEA:23596]

Pathway: UDP-alpha-D-glucuronate biosynthesis (nucleotide-sugar biosynthesis) in Aquabacter spiritensis.
